One subsystem of AGORA2 Prevotella histicola F0411, a genome-scale metabolic model of Prevotella histicola F0411, version 2.01: 15 reactions and 13 genes.
Reactions are grouped by the subsystem they have in other AGORA2 strains.

1. S-adenosylhomocysteine nucleosidase reversible, EC 3.2.2.9
   S-Adenosyl-L-homocysteine + H2O <-> Adenine + S-Ribosyl-L-homocysteine  (cytoplasm)
   Genes: HMPREF9138_RS01050 and HMPREF9138_RS01050

2. S-ribosylhomocysteine cleavage enzyme, EC 4.4.1.21
   S-Ribosyl-L-homocysteine -> 4,5-dihydroxy-2,3-pentanedione + L-homocysteine  (cytoplasm)
   Genes: HMPREF9138_RS01045

3. O-Acetyl-L-homoserine acetate-lyase, EC 2.5.1.49
   O-Acetyl-L-homoserine + Reduced thioredoxin + thiosulfate(2-) <-> Acetate + H+ + L-homocysteine + Sulfite + Oxidized thioredoxin  (cytoplasm)
   Genes: HMPREF9138_RS04305 or HMPREF9138_RS10120

4. cysteine synthase (Thiosulfate), EC 2.5.1.47
   O-Acetyl-L-serine + Reduced thioredoxin + thiosulfate(2-) <-> Acetate + L-cysteine + H+ + Sulfite + Oxidized thioredoxin  (cytoplasm)
   Genes: HMPREF9138_RS10125

5. Cysteine Desulfhydrase, EC 4.4.1.1
   L-cysteine + H2O -> Hydrogen sulfide + Ammonium + Pyruvate  (cytoplasm)
   Genes: HMPREF9138_RS04300

6. O-acetylhomoserine (thiol)-lyase, EC 2.5.1.49
   O-Acetyl-L-homoserine + Hydrogen sulfide -> Acetate + H+ + L-homocysteine  (cytoplasm)
   Genes: HMPREF9138_RS10120 or HMPREF9138_RS04305

7. 5-MethyltetrahydrofolateL-homocysteine S-methyltransferase, EC 2.1.1.13
   5-Methyltetrahydrofolate + L-homocysteine <-> H+ + L-methionine + 5,6,7,8-Tetrahydrofolate  (cytoplasm)
   Genes: HMPREF9138_RS04340 or HMPREF9138_RS02425

8. Methionine Adenosyltransferase, EC 2.5.1.6
   ATP + H2O + L-methionine -> S-Adenosyl-L-methionine + phosphate + Diphosphate  (cytoplasm)
   Genes: HMPREF9138_RS10880

9. L-methionine-S-oxide reductase, reversible, EC 1.8.4.13, 1.8.4.14
   L-Methionine Sulfoxide + Reduced thioredoxin <-> H2O + L-methionine + Oxidized thioredoxin  (cytoplasm)
   Genes: HMPREF9138_RS05990

10. cysteine synthase, EC 2.5.1.47
   O-Acetyl-L-serine + Hydrogen sulfide -> Acetate + L-cysteine + H+  (cytoplasm)
   Genes: HMPREF9138_RS10125

11. O-succinylhomoserine lyase (H2S), irreversible, EC 4.2.99.9
   Hydrogen sulfide + O-Succinyl-L-homoserine -> H+ + L-homocysteine + Succinate  (cytoplasm)
   Genes: HMPREF9138_RS04305 or HMPREF9138_RS10120

12. cystathionine b-lyase, EC 4.4.1.8
   L-cystathionine + H2O -> L-homocysteine + Ammonium + Pyruvate  (cytoplasm)
   Genes: HMPREF9138_RS04300

13. homoserine O-succinyltransferase, EC 2.3.1.46
   L-homoserine + Succinyl-CoA -> CoA + O-Succinyl-L-homoserine  (cytoplasm)
   Genes: HMPREF9138_RS03385

14. Serine acetyltransferase (EC 2.3.1.30)
   Acetyl-CoA + L-serine -> O-Acetyl-L-serine + CoA  (cytoplasm)
   Genes: HMPREF9138_RS05045

15. L-Serine Ammonia-Lyase Ec:4.3.1.17
   L-serine -> Ammonium + Pyruvate  (cytoplasm)
   Genes: HMPREF9138_RS06160 and HMPREF9138_RS06160

Genes: HMPREF9138_RS01050, HMPREF9138_RS10120, HMPREF9138_RS04305, HMPREF9138_RS04300, HMPREF9138_RS10125, HMPREF9138_RS03385, HMPREF9138_RS10880, HMPREF9138_RS05990, HMPREF9138_RS04340, HMPREF9138_RS02425, HMPREF9138_RS01045, HMPREF9138_RS05045, HMPREF9138_RS06160

Subsystem: Methionine and cysteine metabolism